Galactose metabolism in Cairina moschata

Class: Carbohydrate metabolism. Proteins placed by automatic annotation (unreviewed entries).

Member: aldose 1-epimerase (EC 5.1.3.3). Genes: ENSCMMG00000014694.1 (A0A8C3GNX4)
  alpha-D-glucose = beta-D-glucose [RHEA:10264]
  alpha-D-galactose = beta-D-galactose [RHEA:28675]
Member: UDP-glucose--hexose-1-phosphate uridylyltransferase (EC 2.7.7.12). Genes: ENSCMMG00000012500.1 (A0A8C3CFM7)
  alpha-D-galactose 1-phosphate + UDP-alpha-D-glucose = alpha-D-glucose 1-phosphate + UDP-alpha-D-galactose [RHEA:13989]
Member: UDP-glucose 4-epimerase (EC 5.1.3.2); UDP-N-acetylglucosamine 4-epimerase (EC 5.1.3.7). Genes: ENSCMMG00000016046.1 (A0A8C3CTH5)
  UDP-alpha-D-glucose = UDP-alpha-D-galactose [RHEA:22168]
  UDP-N-acetyl-alpha-D-glucosamine = UDP-N-acetyl-alpha-D-galactosamine [RHEA:20517]
